A KEGG organism pathway
Organism: Tenacibaculum retecalamus (Prokaryotes > Bacteria > Bacteroidota > Tenacibaculum)
The steps and any description are KEGG's general ones. This genome's genes are matched to them by orthology.
Only part of this genome's gene assignments is listed here.

## Reactions
* 3-Oxo-OPC8-CoA => OPC6-CoA. OPC6-CoA + Acetyl-CoA <=> CoA + 3-Oxo-OPC8-CoA (R07891, EC 2.3.1.16). Catalysed by acetyl-CoA acyltransferase: PG912_10525.
* 3-Oxo-OPC6-CoA => OPC4-CoA. OPC4-CoA + Acetyl-CoA <=> CoA + 3-Oxo-OPC6-CoA (R07895, EC 2.3.1.16). Catalysed by acetyl-CoA acyltransferase: PG912_10525.
* 3-Oxo-OPC4-CoA => (+)-7-Isojasmonic acid CoA. (+)-7-Isojasmonic acid CoA + Acetyl-CoA <=> CoA + 3-Oxo-OPC4-CoA (R07899, EC 2.3.1.16). Catalysed by acetyl-CoA acyltransferase: PG912_10525.

Name of this pathway: alpha-Linolenic acid metabolism - Tenacibaculum retecalamus
KEGG pathway trt00592
Class: Metabolism > Lipid metabolism
